A KEGG organism pathway
Organism: Planktothrix pseudagardhii (Prokaryotes > Bacteria > Cyanobacteriota > Planktothrix)
Projected from a reference pathway through KEGG orthologs, so not all of it need apply to this organism.

## Reactions
- Chloroacetaldehyde => Chloroacetic acid. Chloroacetaldehyde + NAD+ + H2O <=> Chloroacetic acid + NADH + H+ (R05286, EC 1.2.1.3). Catalysed by aldehyde dehydrogenase (NAD+): Aldh2 (NO713_00426), ywdH (NO713_03558).
- Chloroacetic acid => Glycolate. Chloroacetic acid + H2O <=> Glycolate + Hydrochloric acid (R05287, EC 3.8.1.2). Catalysed by 2-haloacid dehalogenase: NO713_04366.
- trans-3-Chloro-2-propene-1-ol => trans-3-Chloroallyl aldehyde. trans-3-Chloro-2-propene-1-ol + NAD+ <=> trans-3-Chloroallyl aldehyde + NADH + H+ (R05233, EC 1.1.1.1). Catalysed by S-(hydroxymethyl)glutathione dehydrogenase / alcohol dehydrogenase: adhI (NO713_01358); acetaldehyde dehydrogenase / alcohol dehydrogenase: adhE (NO713_00670).
- trans-3-Chloroallyl aldehyde => trans-3-Chloroacrylic acid. trans-3-Chloroallyl aldehyde + H2O <=> trans-3-Chloroacrylic acid + 2 H+ (R05237, EC 1.2.1.3). Catalysed by aldehyde dehydrogenase (NAD+): Aldh2, ywdH.
- cis-3-Chloro-2-propene-1-ol => cis-3-Chloroallyl aldehyde. cis-3-Chloro-2-propene-1-ol + NAD+ <=> cis-3-Chloroallyl aldehyde + NADH + H+ (R05234, EC 1.1.1.1). Catalysed by S-(hydroxymethyl)glutathione dehydrogenase / alcohol dehydrogenase: adhI; acetaldehyde dehydrogenase / alcohol dehydrogenase: adhE.
- cis-3-Chloroallyl aldehyde => cis-3-Chloroacrylic acid. cis-3-Chloroallyl aldehyde + H2O <=> cis-3-Chloroacrylic acid + 2 H+ (R05238, EC 1.2.1.3). Catalysed by aldehyde dehydrogenase (NAD+): Aldh2, ywdH.
- Acetylene => Ethylene. Acetylene + Reduced ferredoxin + 2 H+ + ATP + H2O <=> Ethylene + Oxidized ferredoxin + ADP + Orthophosphate (R05496, EC 1.18.6.1). Catalysed by nitrogenase molybdenum-iron protein alpha chain: nifD (NO713_02607); nitrogenase iron protein NifH: nifH2 (NO713_02606); nitrogenase molybdenum-iron protein beta chain: nifK (NO713_02608).

The pathway described above: Chloroalkane and chloroalkene degradation - Planktothrix pseudagardhii
KEGG pathway ppsu00625
Class: Metabolism > Xenobiotics biodegradation and metabolism
